Tetrahydrofolate biosynthesis in Scardovia wiggsiae F0424

Class: Cofactor biosynthesis. Proteins placed by automatic annotation (unreviewed entries).

Sub-pathway: 2-amino-4-hydroxy-6-hydroxymethyl-7,8-dihydropteridine diphosphate from 7,8-dihydroneopterin triphosphate
Step 4 of 4: 2-amino-4-hydroxy-6-hydroxymethyldihydropteridine diphosphokinase (EC 2.7.6.3); dihydroneopterin aldolase (EC 4.1.2.25). Genes: HMPREF9156_00408 (J0X1C6)
  6-hydroxymethyl-7,8-dihydropterin + ATP = (7,8-dihydropterin-6-yl)methyl diphosphate + AMP + H(+) [RHEA:11412]
  7,8-dihydroneopterin = 6-hydroxymethyl-7,8-dihydropterin + glycolaldehyde [RHEA:10540]

Sub-pathway: 7,8-dihydrofolate from 2-amino-4-hydroxy-6-hydroxymethyl-7,8-dihydropteridine diphosphate and 4-aminobenzoate
Step 1 of 2: dihydropteroate synthase (EC 2.5.1.15). Genes: HMPREF9156_00409 (J0D6L2)
  (7,8-dihydropterin-6-yl)methyl diphosphate + 4-aminobenzoate = 7,8-dihydropteroate + diphosphate [RHEA:19949]

Not placed at a step:
Other members. Genes: HMPREF9156_00421 (J0LPA1)
